MapMan bin: Coenzyme metabolism > tetrahydrofolate metabolism > tetrahydrofolate (THF) interconversions > 10-formyl-THF synthetase
Species: Cardamine hirsuta
Database: MapMan bin assignment (PLAZA 5.0)
Identifier: 7.5.7.1
Parent bin: Coenzyme metabolism > tetrahydrofolate metabolism > tetrahydrofolate (THF) interconversions

Genes assigned to this bin (1):
- CARHR040480
